Organism: Streptomyces mangrovi. Proteins placed by automatic annotation (unreviewed entries).

Sub-pathway: dUMP from dCTP
Step 1 of 1: dCTP deaminase (dUMP-forming) (EC 3.5.4.30). Genes: dcd (SAMN05192584_1278, A0A1I4KHB7)
  dCTP + 2 H2O = dUMP + NH4(+) + diphosphate [RHEA:19205]

Sub-pathway: dUMP from dCTP (dUTP route)
Step 2 of 2: dUTP diphosphatase (EC 3.6.1.23). Genes: dut (SAMN05192584_11654, A0A1I4GII5)
  dUTP + H2O = dUMP + diphosphate + H(+) [RHEA:10248]

Pathway: dUMP biosynthesis (pyrimidine metabolism) in Streptomyces mangrovi.
